L-threonine biosynthesis in Paenibacillus ginsengarvi

Class: Amino-acid biosynthesis. Proteins placed by automatic annotation (unreviewed entries).

Sub-pathway: L-threonine from L-aspartate
Step 1 of 5: aspartate kinase (EC 2.7.2.4). Genes: D7M11_12020 (A0A3B0CIN4), dapG (D7M11_00400, A0A3B0CTN8)
  L-aspartate + ATP = 4-phospho-L-aspartate + ADP [RHEA:23776]
Step 3 of 5: homoserine dehydrogenase (EC 1.1.1.3). Genes: D7M11_16720 (A0A3B0CBP3)
  L-homoserine + NADP(+) = L-aspartate 4-semialdehyde + NADPH + H(+) [RHEA:15761]
Step 4 of 5: homoserine kinase (EC 2.7.1.39). Genes: thrB (D7M11_16710, A0A3B0CD48)
  L-homoserine + ATP = O-phospho-L-homoserine + ADP + H(+) [RHEA:13985]
Step 5 of 5: threonine synthase (EC 4.2.3.1). Genes: D7M11_16715 (A0A3B0CGG4)
  O-phospho-L-homoserine + H2O = L-threonine + phosphate [RHEA:10840]
